Clusters of the STRING functional association network
Organism: Oryza barthii

NRT1/PTR family, and Tetrapeptide transporter, OPT1/isp4: A0A0D3G691, A0A0D3GYW3, A0A0D3H1N2, A0A0D3HEJ4, A0A0D3HEJ6
POT family: A0A0D3FW73, A0A0D3G7K7, A0A0D3GEQ8, A0A0D3GRL0, A0A0D3HAI5, A0A0D3HX68
Mixed, incl. Cyclin A/B1/B2 associated events during G2/M transition, and Protein phosphatase 2A homologues, catalytic domain.: A0A0D3ENC5, A0A0D3EPI6, A0A0D3EQL7, A0A0D3EQW5, A0A0D3ESR7, A0A0D3EZ36, A0A0D3F1V6, A0A0D3F2H3, A0A0D3F2M2, A0A0D3F2S2, A0A0D3F7N7, A0A0D3FC63, A0A0D3FE99, A0A0D3FEU4, A0A0D3FFL0, A0A0D3FGN9, A0A0D3FLE1, A0A0D3FLS6, A0A0D3FPD2, A0A0D3FQE0, A0A0D3FTV2, A0A0D3FVK0, A0A0D3FW83, A0A0D3FX63, A0A0D3G0G8, A0A0D3G348, A0A0D3G397, A0A0D3G3G3, A0A0D3G402, A0A0D3G5B8, A0A0D3G5P7, A0A0D3G949, A0A0D3G9H5, A0A0D3GD74, A0A0D3GEB6, A0A0D3GFM5, A0A0D3GFP1, A0A0D3GHX3, A0A0D3GI30, A0A0D3GLB7, A0A0D3GMA6, A0A0D3GVU9, A0A0D3H114, A0A0D3H444, A0A0D3H4N8, A0A0D3HD15, A0A0D3HDA0, A0A0D3HDJ6, A0A0D3HEP8, A0A0D3HI14, A0A0D3HKA7, A0A0D3HKA8, A0A0D3HR72, A0A0D3HWU0
Mostly uncharacterized, incl. Peroxisome biogenesis factor 2/10, and CRA domain: A0A0D3EUB0, A0A0D3EUP2, A0A0D3FWQ1, A0A0D3G5E8, A0A0D3G7K8, A0A0D3GE23, A0A0D3GSU3, A0A0D3GT92, A0A0D3GYX9, A0A0D3HH19, A0A0D3HKL4
POT family, and Carbohydrate:proton symporter activity: A0A0D3G7K8, A0A0D3GE23, A0A0D3GSU3, A0A0D3GT92, A0A0D3HH19
Mixed, incl. Cyclin A/B1/B2 associated events during G2/M transition, and Protein phosphatase 2A homologues, catalytic domain.: A0A0D3ENC5, A0A0D3EPI6, A0A0D3EQL7, A0A0D3EQW5, A0A0D3ESR7, A0A0D3EZ36, A0A0D3F1V6, A0A0D3F2H3, A0A0D3F2M2, A0A0D3F2S2, A0A0D3F7N7, A0A0D3FC63, A0A0D3FE99, A0A0D3FEU4, A0A0D3FFL0, A0A0D3FGN9, A0A0D3FLE1, A0A0D3FLS6, A0A0D3FPD2, A0A0D3FQE0, A0A0D3FTV2, A0A0D3FVK0, A0A0D3FW83, A0A0D3FX63, A0A0D3G0G8, A0A0D3G348, A0A0D3G397, A0A0D3G5B8, A0A0D3G5P7, A0A0D3G9H5, A0A0D3GD74, A0A0D3GEB6, A0A0D3GFM5, A0A0D3GFP1, A0A0D3GHX3, A0A0D3GI30, A0A0D3GLB7, A0A0D3GVU9, A0A0D3H114, A0A0D3H444, A0A0D3H4N8, A0A0D3HD15, A0A0D3HDA0, A0A0D3HDJ6, A0A0D3HEP8, A0A0D3HI14, A0A0D3HKA7, A0A0D3HKA8, A0A0D3HR72
Mixed, incl. Peroxisome biogenesis factor 2/10, and CRA domain: A0A0D3EUB0, A0A0D3EUP2, A0A0D3FWQ1, A0A0D3G5E8, A0A0D3GYX9
Mixed, incl. Cyclin A/B1/B2 associated events during G2/M transition, and Protein phosphatase 2A homologues, catalytic domain.: A0A0D3ENC5, A0A0D3EPI6, A0A0D3EQL7, A0A0D3EQW5, A0A0D3ESR7, A0A0D3F1V6, A0A0D3F2H3, A0A0D3F2M2, A0A0D3F7N7, A0A0D3FE99, A0A0D3FFL0, A0A0D3FLE1, A0A0D3FLS6, A0A0D3FPD2, A0A0D3FQE0, A0A0D3FVK0, A0A0D3FW83, A0A0D3FX63, A0A0D3G0G8, A0A0D3G348, A0A0D3G397, A0A0D3GD74, A0A0D3GEB6, A0A0D3GFM5, A0A0D3GFP1, A0A0D3GHX3, A0A0D3GI30, A0A0D3GLB7, A0A0D3GVU9, A0A0D3H444, A0A0D3H4N8, A0A0D3HD15, A0A0D3HDJ6, A0A0D3HEP8, A0A0D3HI14, A0A0D3HKA8, A0A0D3HR72
Ammonium transporter, and POT family: A0A0D3ER67, A0A0D3ESW0, A0A0D3EVU8, A0A0D3EWT0, A0A0D3EYD9, A0A0D3F7Q5, A0A0D3FFX5, A0A0D3FMK5, A0A0D3FP33, A0A0D3FR50, A0A0D3FXU1, A0A0D3FZP5, A0A0D3G2M5, A0A0D3G2X0, A0A0D3G6Q0, A0A0D3G805, A0A0D3G8T0, A0A0D3GAF8, A0A0D3GIW9, A0A0D3GKL2, A0A0D3GUS8, A0A0D3HH15, A0A0D3HH67, A0A0D3HJX3, A0A0D3HQD9
Ammonium transporter, and Phloem loading: A0A0D3ER67, A0A0D3EVU8, A0A0D3EWT0, A0A0D3EYD9, A0A0D3F7Q5, A0A0D3FMK5, A0A0D3FP33, A0A0D3FR50, A0A0D3FXU1, A0A0D3G2X0, A0A0D3G6Q0, A0A0D3G8T0, A0A0D3HH67, A0A0D3HJX3, A0A0D3HQD9
Ammonium transporter: A0A0D3EWT0, A0A0D3EYD9, A0A0D3F7Q5, A0A0D3FP33, A0A0D3FR50, A0A0D3FXU1, A0A0D3G2X0, A0A0D3G8T0, A0A0D3HH67, A0A0D3HQD9
Ammonia transport, and Nitrogen regulatory PII-like, alpha/beta: A0A0D3EWT0, A0A0D3F7Q5, A0A0D3FP33, A0A0D3FXU1, A0A0D3G2X0
Cyclin A/B1/B2 associated events during G2/M transition, and Programmed cell death protein 4: A0A0D3ENC5, A0A0D3EPI6, A0A0D3EQL7, A0A0D3EQW5, A0A0D3ESR7, A0A0D3F1V6, A0A0D3F2H3, A0A0D3F2M2, A0A0D3F7N7, A0A0D3FE99, A0A0D3FFL0, A0A0D3FPD2, A0A0D3FQE0, A0A0D3FW83, A0A0D3FX63, A0A0D3G0G8, A0A0D3G348, A0A0D3G397, A0A0D3GEB6, A0A0D3GFM5, A0A0D3GFP1, A0A0D3GHX3, A0A0D3GI30, A0A0D3GVU9, A0A0D3H444, A0A0D3H4N8, A0A0D3HDJ6, A0A0D3HEP8, A0A0D3HI14, A0A0D3HKA8, A0A0D3HR72
Mixed, incl. PTR2 family proton/oligopeptide symporter, conserved site, and Sodium ion homeostasis: A0A0D3ESW0, A0A0D3FFX5, A0A0D3G2M5, A0A0D3GAF8, A0A0D3GUS8, A0A0D3HH15
Cyclin A/B1/B2 associated events during G2/M transition: A0A0D3EPI6, A0A0D3EQW5, A0A0D3F1V6, A0A0D3F2H3, A0A0D3F2M2, A0A0D3F7N7, A0A0D3FE99, A0A0D3FW83, A0A0D3G348, A0A0D3G397, A0A0D3GFM5, A0A0D3GHX3, A0A0D3H444, A0A0D3HDJ6, A0A0D3HEP8
Mixed, incl. Yippee family, and C-terminal to LisH motif.: A0A0D3ENB2, A0A0D3ER42, A0A0D3ESR2, A0A0D3EUN4, A0A0D3EUX3, A0A0D3EWQ7, A0A0D3EY90, A0A0D3F142, A0A0D3F3X5, A0A0D3F5K8, A0A0D3F6E3, A0A0D3FEW8, A0A0D3FFX3, A0A0D3FH69, A0A0D3FI34, A0A0D3FMT2, A0A0D3FNW0, A0A0D3FSG3, A0A0D3FZS9, A0A0D3G2Q3, A0A0D3G3I0, A0A0D3G3J0, A0A0D3G493, A0A0D3G6H8, A0A0D3G840, A0A0D3G8H6, A0A0D3GDH9, A0A0D3GI79, A0A0D3GIQ6, A0A0D3GL45, A0A0D3GL91, A0A0D3GN77, A0A0D3GS94, A0A0D3GSV4, A0A0D3H2F1, A0A0D3H4D3, A0A0D3H7P9, A0A0D3HCW7, A0A0D3HD45, A0A0D3HEG4, A0A0D3HH94, A0A0D3HIK9, A0A0D3HJ57, A0A0D3HJR4, A0A0D3HMZ0, A0A0D3HPA8, A0A0D3HQH2, A0A0D3HRR8, A0A0D3HUJ2
Mixed, incl. Yippee family, and C-terminal to LisH motif.: A0A0D3ENB2, A0A0D3ER42, A0A0D3EUN4, A0A0D3EWQ7, A0A0D3F3X5, A0A0D3F6E3, A0A0D3FEW8, A0A0D3FFX3, A0A0D3FH69, A0A0D3FI34, A0A0D3FMT2, A0A0D3FSG3, A0A0D3G3I0, A0A0D3G3J0, A0A0D3G493, A0A0D3G840, A0A0D3G8H6, A0A0D3GI79, A0A0D3GIQ6, A0A0D3GS94, A0A0D3GSV4, A0A0D3H4D3, A0A0D3HCW7, A0A0D3HD45, A0A0D3HEG4, A0A0D3HH94, A0A0D3HIK9, A0A0D3HMZ0, A0A0D3HPA8, A0A0D3HQH2, A0A0D3HRR8, A0A0D3HUJ2
Cyclin A/B1/B2 associated events during G2/M transition: A0A0D3EPI6, A0A0D3EQW5, A0A0D3F1V6, A0A0D3F2H3, A0A0D3F2M2, A0A0D3FW83, A0A0D3H444, A0A0D3HDJ6
CTLH/CRA C-terminal to LisH motif domain, and Yippee family: A0A0D3F3X5, A0A0D3F6E3, A0A0D3FEW8, A0A0D3FFX3, A0A0D3FMT2, A0A0D3G3J0, A0A0D3GI79, A0A0D3GS94, A0A0D3GSV4, A0A0D3HCW7, A0A0D3HD45, A0A0D3HEG4, A0A0D3HPA8
CTLH/CRA C-terminal to LisH motif domain, and GID complex: A0A0D3F3X5, A0A0D3F6E3, A0A0D3FFX3, A0A0D3G3J0, A0A0D3GI79, A0A0D3HD45, A0A0D3HEG4, A0A0D3HPA8
Mixed, incl. Yip1 domain, and Yif1 family: A0A0D3ENB2, A0A0D3ER42, A0A0D3EWQ7, A0A0D3FH69, A0A0D3FI34, A0A0D3FSG3, A0A0D3G3I0, A0A0D3G493, A0A0D3G840, A0A0D3G8H6, A0A0D3GIQ6, A0A0D3HH94, A0A0D3HIK9, A0A0D3HQH2, A0A0D3HRR8
Yip1 domain, and Golgi apparatus membrane protein TVP23-like: A0A0D3ENB2, A0A0D3ER42, A0A0D3G3I0, A0A0D3G840, A0A0D3G8H6, A0A0D3HIK9, A0A0D3HRR8
Yif1 family, and Protein Yip1/4-like: A0A0D3FH69, A0A0D3FI34, A0A0D3FSG3, A0A0D3GIQ6, A0A0D3HH94
Mostly uncharacterized, incl. Dipeptide transport, and Single-stranded DNA exodeoxyribonuclease activity: A0A0D3ESR2, A0A0D3EUX3, A0A0D3EY90, A0A0D3F142, A0A0D3F5K8, A0A0D3FNW0, A0A0D3FZS9, A0A0D3G2Q3, A0A0D3G6H8, A0A0D3GDH9, A0A0D3GL45, A0A0D3GL91, A0A0D3GN77, A0A0D3H2F1, A0A0D3H7P9, A0A0D3HJ57, A0A0D3HJR4
Mixed, incl. LysM and putative peptidoglycan-binding domain-containing protein 1-4, and Petal development: A0A0D3ESR2, A0A0D3EUX3, A0A0D3F142, A0A0D3F5K8, A0A0D3FNW0, A0A0D3FZS9, A0A0D3G6H8, A0A0D3GL45, A0A0D3GL91, A0A0D3HJR4
Mixed, incl. Petal development, and Myb/SANT-like DNA-binding domain: A0A0D3F142, A0A0D3F5K8, A0A0D3FZS9, A0A0D3GL91, A0A0D3HJR4
Mixed, incl. LysM and putative peptidoglycan-binding domain-containing protein 1-4, and PRA1 family protein: A0A0D3ESR2, A0A0D3EUX3, A0A0D3FNW0, A0A0D3G6H8, A0A0D3GL45
Mixed, incl. Single-stranded DNA exodeoxyribonuclease activity, and Phloem loading: A0A0D3EY90, A0A0D3G2Q3, A0A0D3GN77, A0A0D3H2F1, A0A0D3HJ57
Mixed, incl. PPPDE peptidase domain, and FCERI mediated MAPK activation: A0A0D3EJA9, A0A0D3ENM4, A0A0D3ERY4, A0A0D3EV17, A0A0D3F8D7, A0A0D3F8D8, A0A0D3FBD7, A0A0D3FBZ1, A0A0D3FCL4, A0A0D3FDK6, A0A0D3FF16, A0A0D3FFH0, A0A0D3FNI6, A0A0D3FPZ1, A0A0D3FUX8, A0A0D3FYM0, A0A0D3G5S8, A0A0D3G9F6, A0A0D3GD40, A0A0D3GEU5, A0A0D3GHV5, A0A0D3GJT2, A0A0D3GJT6, A0A0D3GT84, A0A0D3GW94, A0A0D3GW95, A0A0D3H1S9, A0A0D3H3Q4, A0A0D3HAT1, A0A0D3HAT5, A0A0D3HCV0, A0A0D3HEM0, A0A0D3HFZ6, A0A0D3HH39, A0A0D3HJE9, A0A0D3HMR0, A0A0D3HS06, A0A0D3HWL4
Mixed, incl. PPPDE peptidase domain, and FCERI mediated MAPK activation: A0A0D3ENM4, A0A0D3EV17, A0A0D3F8D7, A0A0D3F8D8, A0A0D3FBD7, A0A0D3FBZ1, A0A0D3FCL4, A0A0D3FDK6, A0A0D3FF16, A0A0D3FUX8, A0A0D3FYM0, A0A0D3G5S8, A0A0D3G9F6, A0A0D3GD40, A0A0D3GHV5, A0A0D3GJT2, A0A0D3GJT6, A0A0D3GT84, A0A0D3GW94, A0A0D3GW95, A0A0D3H1S9, A0A0D3H3Q4, A0A0D3HAT1, A0A0D3HAT5, A0A0D3HCV0, A0A0D3HEM0, A0A0D3HFZ6, A0A0D3HH39, A0A0D3HJE9, A0A0D3HMR0, A0A0D3HS06
Mixed, incl. FCERI mediated MAPK activation, and PPPDE peptidase domain: A0A0D3EV17, A0A0D3F8D8, A0A0D3FBD7, A0A0D3FCL4, A0A0D3FDK6, A0A0D3FUX8, A0A0D3FYM0, A0A0D3G5S8, A0A0D3G9F6, A0A0D3GD40, A0A0D3GHV5, A0A0D3GT84, A0A0D3GW94, A0A0D3GW95, A0A0D3HAT5, A0A0D3HCV0, A0A0D3HFZ6, A0A0D3HJE9, A0A0D3HMR0, A0A0D3HS06
Mixed, incl. PPPDE peptidase domain, and Lipase-like: A0A0D3EV17, A0A0D3F8D8, A0A0D3FBD7, A0A0D3FCL4, A0A0D3FDK6, A0A0D3FYM0, A0A0D3GHV5, A0A0D3GT84, A0A0D3GW94, A0A0D3HCV0, A0A0D3HFZ6, A0A0D3HMR0
PPPDE peptidase domain, and Lipase-like: A0A0D3FCL4, A0A0D3FDK6, A0A0D3FYM0, A0A0D3GHV5, A0A0D3GW94, A0A0D3HFZ6
FCERI mediated MAPK activation, and Cytoprotection by HMOX1: A0A0D3FUX8, A0A0D3G5S8, A0A0D3G9F6, A0A0D3GW95, A0A0D3HAT5
PPPDE peptidase domain, and NEDD8-specific protease 1/2-like: A0A0D3ENM4, A0A0D3F8D7, A0A0D3FBZ1, A0A0D3FF16, A0A0D3H1S9, A0A0D3HEM0, A0A0D3HH39
Cyclin A/B1/B2 associated events during G2/M transition: A0A0D3F7N7, A0A0D3FE99, A0A0D3G348, A0A0D3G397, A0A0D3GFM5, A0A0D3GHX3, A0A0D3HEP8
Mixed, incl. Sterol transport protein NPC2-like, and E2F Family: A0A0D3EJA9, A0A0D3ERY4, A0A0D3FPZ1, A0A0D3GEU5, A0A0D3HWL4
Chitinase activity, and CS/DS degradation: A0A0D3EMJ2, A0A0D3ENF7, A0A0D3ENG4, A0A0D3ENH1, A0A0D3EP06, A0A0D3EP64, A0A0D3ES33, A0A0D3ESM7, A0A0D3EUT2, A0A0D3EUT3, A0A0D3EWJ8, A0A0D3EWJ9, A0A0D3F7D2, A0A0D3FDF8, A0A0D3FFJ6, A0A0D3FJV5, A0A0D3FUF2, A0A0D3FUW5, A0A0D3FXF1, A0A0D3FXF2, A0A0D3FXF4, A0A0D3G2J6, A0A0D3G304, A0A0D3G4Y5, A0A0D3G502, A0A0D3G779, A0A0D3G7D3, A0A0D3G7D5, A0A0D3G7N4, A0A0D3GGG2, A0A0D3GK58, A0A0D3GL10, A0A0D3GL11, A0A0D3GPQ5, A0A0D3GQ62, A0A0D3H271, A0A0D3H272, A0A0D3H275, A0A0D3H2A5, A0A0D3H7Z3, A0A0D3H7Z4, A0A0D3HG71, A0A0D3HLM6, A0A0D3HQ59, A0A0D3HQ60, A0A0D3HQ61, A0A0D3HQ62, A0A0D3HQ63, A0A0D3HQ64, A0A0D3HQ65, A0A0D3HQ66, A0A0D3HQ67, A0A0D3HQ68, A0A0D3HQ70, A0A0D3HRX1, A0A0D3HSZ2
Chitinase activity, and CS/DS degradation: A0A0D3EMJ2, A0A0D3ENF7, A0A0D3ENG4, A0A0D3ENH1, A0A0D3EP64, A0A0D3ES33, A0A0D3ESM7, A0A0D3EUT2, A0A0D3EUT3, A0A0D3EWJ8, A0A0D3EWJ9, A0A0D3F7D2, A0A0D3FDF8, A0A0D3FFJ6, A0A0D3FJV5, A0A0D3FUF2, A0A0D3FUW5, A0A0D3FXF1, A0A0D3FXF2, A0A0D3FXF4, A0A0D3G2J6, A0A0D3G304, A0A0D3G502, A0A0D3G779, A0A0D3G7D3, A0A0D3G7N4, A0A0D3GGG2, A0A0D3GK58, A0A0D3GL10, A0A0D3GL11, A0A0D3GPQ5, A0A0D3GQ62, A0A0D3H271, A0A0D3H272, A0A0D3H275, A0A0D3H2A5, A0A0D3H7Z4, A0A0D3HG71, A0A0D3HLM6, A0A0D3HQ59, A0A0D3HQ60, A0A0D3HQ61, A0A0D3HQ64, A0A0D3HQ65, A0A0D3HQ66, A0A0D3HQ67, A0A0D3HQ68, A0A0D3HQ70, A0A0D3HRX1, A0A0D3HSZ2
Chitinase activity, and CS/DS degradation: A0A0D3EMJ2, A0A0D3ENF7, A0A0D3ENG4, A0A0D3ENH1, A0A0D3EP64, A0A0D3ES33, A0A0D3ESM7, A0A0D3EUT2, A0A0D3EUT3, A0A0D3EWJ8, A0A0D3EWJ9, A0A0D3F7D2, A0A0D3FFJ6, A0A0D3FJV5, A0A0D3FUF2, A0A0D3FUW5, A0A0D3FXF1, A0A0D3FXF4, A0A0D3G2J6, A0A0D3G304, A0A0D3G502, A0A0D3G779, A0A0D3G7D3, A0A0D3G7N4, A0A0D3GGG2, A0A0D3GK58, A0A0D3GL10, A0A0D3GL11, A0A0D3GPQ5, A0A0D3H272, A0A0D3H275, A0A0D3H7Z4, A0A0D3HG71, A0A0D3HLM6, A0A0D3HQ59, A0A0D3HQ60, A0A0D3HQ61, A0A0D3HQ64, A0A0D3HQ65, A0A0D3HQ67, A0A0D3HQ68, A0A0D3HQ70, A0A0D3HRX1, A0A0D3HSZ2
